Sme2.5_00505.1_g00007.1 targets (part 2 of 2)
Solanum melongena, PlantRegMap

Method: promoter scan with the factor's binding motif, no further support

Genes with the motif in their promoter, continued:
Sme2.5_00903.1_g00003.1, Sme2.5_07989.1_g00001.1, Sme2.5_07411.1_g00003.1, Sme2.5_27887.1_g00001.1, Sme2.5_02569.1_g00003.1, Sme2.5_14090.1_g00001.1, Sme2.5_07523.1_g00003.1, Sme2.5_01089.1_g00011.1, Sme2.5_00374.1_g00013.1, Sme2.5_09438.1_g00003.1, Sme2.5_20400.1_g00001.1, Sme2.5_08204.1_g00002.1, Sme2.5_06589.1_g00002.1, Sme2.5_04922.1_g00005.1, Sme2.5_04389.1_g00004.1, Sme2.5_07677.1_g00001.1, Sme2.5_08688.1_g00003.1, Sme2.5_05122.1_g00006.1, Sme2.5_03881.1_g00004.1, Sme2.5_00043.1_g00002.1, Sme2.5_04410.1_g00008.1, Sme2.5_03483.1_g00003.1, Sme2.5_02054.1_g00003.1, Sme2.5_05220.1_g00004.1, Sme2.5_10824.1_g00001.1,
Sme2.5_12519.1_g00002.1, Sme2.5_01180.1_g00005.1, Sme2.5_03224.1_g00007.1, Sme2.5_06125.1_g00003.1, Sme2.5_02938.1_g00002.1, Sme2.5_01733.1_g00009.1, Sme2.5_29132.1_g00001.1, Sme2.5_02585.1_g00002.1, Sme2.5_09012.1_g00003.1, Sme2.5_01399.1_g00004.1, Sme2.5_00143.1_g00007.1, Sme2.5_03846.1_g00002.1, Sme2.5_03326.1_g00006.1, Sme2.5_00982.1_g00009.1, Sme2.5_17988.1_g00002.1, Sme2.5_01063.1_g00004.1, Sme2.5_00098.1_g00005.1, Sme2.5_01253.1_g00001.1, Sme2.5_24273.1_g00001.1, Sme2.5_27387.1_g00001.1, Sme2.5_16708.1_g00002.1, Sme2.5_00691.1_g00002.1, Sme2.5_03200.1_g00003.1, Sme2.5_00071.1_g00017.1, Sme2.5_09076.1_g00005.1,
Sme2.5_04719.1_g00005.1, Sme2.5_00003.1_g00060.1, Sme2.5_07295.1_g00003.1, Sme2.5_06933.1_g00003.1, Sme2.5_10506.1_g00003.1, Sme2.5_04638.1_g00006.1, Sme2.5_00183.1_g00017.1, Sme2.5_12669.1_g00002.1, Sme2.5_16168.1_g00001.1, Sme2.5_00096.1_g00008.1, Sme2.5_01686.1_g00004.1, Sme2.5_03343.1_g00002.1, Sme2.5_18588.1_g00002.1, Sme2.5_01666.1_g00003.1, Sme2.5_00739.1_g00013.1, Sme2.5_13987.1_g00002.1, Sme2.5_03064.1_g00006.1, Sme2.5_14973.1_g00002.1, Sme2.5_06886.1_g00001.1, Sme2.5_00195.1_g00002.1, Sme2.5_04759.1_g00008.1, Sme2.5_01453.1_g00009.1, Sme2.5_10463.1_g00003.1, Sme2.5_12290.1_g00003.1, Sme2.5_00687.1_g00024.1,
Sme2.5_06257.1_g00001.1, Sme2.5_00051.1_g00023.1, Sme2.5_00621.1_g00001.1, Sme2.5_01763.1_g00009.1, Sme2.5_13986.1_g00001.1, Sme2.5_04111.1_g00004.1, Sme2.5_00794.1_g00001.1, Sme2.5_01679.1_g00006.1, Sme2.5_03182.1_g00002.1, Sme2.5_19187.1_g00001.1, Sme2.5_03027.1_g00004.1, Sme2.5_00268.1_g00008.1, Sme2.5_02170.1_g00014.1, Sme2.5_07802.1_g00004.1, Sme2.5_10290.1_g00003.1, Sme2.5_04211.1_g00004.1, Sme2.5_07885.1_g00002.1, Sme2.5_08139.1_g00002.1, Sme2.5_05575.1_g00005.1, Sme2.5_02918.1_g00003.1, Sme2.5_03854.1_g00006.1, Sme2.5_11302.1_g00001.1, Sme2.5_01911.1_g00003.1, Sme2.5_01545.1_g00012.1, Sme2.5_00122.1_g00009.1,
Sme2.5_10772.1_g00002.1, Sme2.5_04746.1_g00002.1, Sme2.5_02571.1_g00007.1, Sme2.5_15255.1_g00002.1, Sme2.5_02115.1_g00010.1, Sme2.5_03951.1_g00010.1, Sme2.5_04088.1_g00003.1, Sme2.5_01269.1_g00001.1, Sme2.5_25169.1_g00002.1, Sme2.5_11078.1_g00003.1, Sme2.5_12485.1_g00001.1, Sme2.5_01055.1_g00006.1, Sme2.5_00336.1_g00006.1, Sme2.5_05222.1_g00005.1, Sme2.5_22793.1_g00001.1, Sme2.5_18659.1_g00001.1, Sme2.5_20038.1_g00001.1, Sme2.5_13301.1_g00002.1, Sme2.5_13267.1_g00002.1, Sme2.5_02890.1_g00006.1, Sme2.5_12256.1_g00001.1, Sme2.5_10767.1_g00002.1, Sme2.5_01354.1_g00006.1, Sme2.5_13562.1_g00002.1, Sme2.5_00204.1_g00001.1,
Sme2.5_19178.1_g00002.1, Sme2.5_04044.1_g00002.1, Sme2.5_03007.1_g00002.1, Sme2.5_01005.1_g00016.1, Sme2.5_04291.1_g00005.1, Sme2.5_03933.1_g00008.1, Sme2.5_03883.1_g00002.1, Sme2.5_05443.1_g00001.1, Sme2.5_01394.1_g00004.1, Sme2.5_06148.1_g00004.1, Sme2.5_05390.1_g00004.1, Sme2.5_06881.1_g00001.1, Sme2.5_02359.1_g00003.1, Sme2.5_04364.1_g00003.1, Sme2.5_12100.1_g00001.1, Sme2.5_00762.1_g00007.1, Sme2.5_02430.1_g00007.1, Sme2.5_22449.1_g00001.1, Sme2.5_03050.1_g00006.1, Sme2.5_02613.1_g00002.1, Sme2.5_03230.1_g00009.1, Sme2.5_02361.1_g00001.1, Sme2.5_07634.1_g00001.1, Sme2.5_01747.1_g00007.1, Sme2.5_05864.1_g00003.1,
Sme2.5_03017.1_g00006.1, Sme2.5_00630.1_g00008.1, Sme2.5_00623.1_g00015.1, Sme2.5_01855.1_g00003.1, Sme2.5_02909.1_g00002.1, Sme2.5_00464.1_g00008.1, Sme2.5_04292.1_g00006.1, Sme2.5_00797.1_g00010.1, Sme2.5_05166.1_g00005.1, Sme2.5_10468.1_g00005.1, Sme2.5_28566.1_g00001.1, Sme2.5_02588.1_g00004.1, Sme2.5_08522.1_g00004.1, Sme2.5_14404.1_g00002.1, Sme2.5_00707.1_g00002.1, Sme2.5_01648.1_g00010.1, Sme2.5_17299.1_g00001.1, Sme2.5_17441.1_g00001.1, Sme2.5_06315.1_g00001.1, Sme2.5_04751.1_g00002.1, Sme2.5_02810.1_g00002.1, Sme2.5_07387.1_g00004.1, Sme2.5_01216.1_g00011.1, Sme2.5_01347.1_g00014.1, Sme2.5_00608.1_g00014.1,
Sme2.5_01645.1_g00010.1, Sme2.5_10614.1_g00002.1, Sme2.5_04663.1_g00002.1, Sme2.5_02780.1_g00005.1, Sme2.5_09806.1_g00001.1, Sme2.5_06686.1_g00002.1, Sme2.5_02950.1_g00001.1, Sme2.5_01247.1_g00005.1, Sme2.5_00735.1_g00017.1, Sme2.5_07419.1_g00005.1, Sme2.5_00499.1_g00025.1, Sme2.5_00412.1_g00012.1, Sme2.5_01637.1_g00003.1, Sme2.5_07251.1_g00005.1, Sme2.5_06734.1_g00003.1, Sme2.5_18476.1_g00001.1, Sme2.5_04220.1_g00001.1, Sme2.5_00337.1_g00002.1, Sme2.5_02859.1_g00001.1, Sme2.5_03836.1_g00004.1, Sme2.5_09548.1_g00002.1, Sme2.5_01990.1_g00007.1, Sme2.5_02637.1_g00005.1, Sme2.5_00459.1_g00007.1, Sme2.5_01296.1_g00001.1,
Sme2.5_00736.1_g00016.1, Sme2.5_02006.1_g00007.1, Sme2.5_01347.1_g00016.1, Sme2.5_12384.1_g00004.1, Sme2.5_09221.1_g00002.1, Sme2.5_02621.1_g00006.1, Sme2.5_03815.1_g00005.1, Sme2.5_08950.1_g00008.1, Sme2.5_10692.1_g00002.1, Sme2.5_01063.1_g00017.1, Sme2.5_02145.1_g00007.1, Sme2.5_06825.1_g00003.1, Sme2.5_01703.1_g00008.1, Sme2.5_02732.1_g00008.1, Sme2.5_15438.1_g00001.1, Sme2.5_00061.1_g00003.1, Sme2.5_04333.1_g00002.1, Sme2.5_05200.1_g00005.1, Sme2.5_02148.1_g00003.1, Sme2.5_20517.1_g00001.1, Sme2.5_08742.1_g00005.1, Sme2.5_01148.1_g00002.1, Sme2.5_28437.1_g00001.1, Sme2.5_05284.1_g00001.1, Sme2.5_10534.1_g00001.1,
Sme2.5_01381.1_g00006.1, Sme2.5_09341.1_g00003.1, Sme2.5_06367.1_g00004.1, Sme2.5_09425.1_g00003.1, Sme2.5_09427.1_g00001.1, Sme2.5_08745.1_g00001.1, Sme2.5_01265.1_g00004.1, Sme2.5_10779.1_g00001.1, Sme2.5_08128.1_g00004.1, Sme2.5_01023.1_g00005.1, Sme2.5_00818.1_g00001.1, Sme2.5_07403.1_g00001.1, Sme2.5_04232.1_g00005.1, Sme2.5_00577.1_g00002.1, Sme2.5_03894.1_g00008.1, Sme2.5_00520.1_g00006.1, Sme2.5_01509.1_g00004.1, Sme2.5_10851.1_g00003.1, Sme2.5_18196.1_g00001.1, Sme2.5_20320.1_g00001.1, Sme2.5_05995.1_g00002.1, Sme2.5_08842.1_g00002.1, Sme2.5_03477.1_g00005.1, Sme2.5_06447.1_g00002.1, Sme2.5_07703.1_g00002.1,
Sme2.5_01252.1_g00008.1, Sme2.5_11774.1_g00002.1, Sme2.5_06427.1_g00003.1, Sme2.5_11695.1_g00002.1, Sme2.5_03075.1_g00011.1, Sme2.5_04688.1_g00004.1, Sme2.5_03681.1_g00013.1, Sme2.5_18811.1_g00001.1, Sme2.5_01024.1_g00006.1, Sme2.5_00707.1_g00006.1, Sme2.5_02420.1_g00014.1, Sme2.5_02104.1_g00005.1, Sme2.5_00094.1_g00011.1, Sme2.5_05835.1_g00002.1, Sme2.5_00831.1_g00011.1, Sme2.5_00119.1_g00002.1, Sme2.5_02300.1_g00004.1, Sme2.5_11377.1_g00001.1, Sme2.5_00044.1_g00022.1, Sme2.5_02594.1_g00004.1, Sme2.5_07234.1_g00003.1, Sme2.5_09457.1_g00004.1, Sme2.5_00118.1_g00019.1, Sme2.5_08448.1_g00001.1, Sme2.5_05531.1_g00001.1,
Sme2.5_19099.1_g00002.1, Sme2.5_05691.1_g00002.1, Sme2.5_00611.1_g00008.1, Sme2.5_00857.1_g00024.1, Sme2.5_10085.1_g00005.1, Sme2.5_06147.1_g00005.1, Sme2.5_15086.1_g00001.1, Sme2.5_08993.1_g00005.1, Sme2.5_08982.1_g00003.1, Sme2.5_02390.1_g00007.1, Sme2.5_07577.1_g00004.1, Sme2.5_03192.1_g00004.1, Sme2.5_01047.1_g00009.1, Sme2.5_04121.1_g00003.1, Sme2.5_07148.1_g00002.1, Sme2.5_01888.1_g00009.1, Sme2.5_00193.1_g00020.1, Sme2.5_00363.1_g00016.1, Sme2.5_15828.1_g00002.1, Sme2.5_03171.1_g00003.1, Sme2.5_02110.1_g00002.1, Sme2.5_01688.1_g00003.1, Sme2.5_01717.1_g00004.1, Sme2.5_00468.1_g00027.1, Sme2.5_22005.1_g00001.1,
Sme2.5_03500.1_g00003.1, Sme2.5_11273.1_g00001.1, Sme2.5_05249.1_g00005.1, Sme2.5_06268.1_g00003.1, Sme2.5_02369.1_g00002.1, Sme2.5_00712.1_g00004.1, Sme2.5_01878.1_g00014.1, Sme2.5_00783.1_g00001.1, Sme2.5_01569.1_g00007.1, Sme2.5_07960.1_g00001.1, Sme2.5_20598.1_g00001.1, Sme2.5_00812.1_g00008.1, Sme2.5_01316.1_g00001.1, Sme2.5_25594.1_g00002.1, Sme2.5_21216.1_g00001.1, Sme2.5_01003.1_g00002.1, Sme2.5_06481.1_g00001.1, Sme2.5_00339.1_g00010.1, Sme2.5_10106.1_g00002.1, Sme2.5_00541.1_g00014.1, Sme2.5_05795.1_g00002.1, Sme2.5_02572.1_g00002.1, Sme2.5_06127.1_g00001.1, Sme2.5_02024.1_g00004.1, Sme2.5_00626.1_g00003.1,
Sme2.5_08698.1_g00001.1, Sme2.5_00439.1_g00016.1, Sme2.5_00864.1_g00006.1, Sme2.5_00249.1_g00010.1, Sme2.5_13125.1_g00004.1, Sme2.5_00250.1_g00005.1, Sme2.5_00866.1_g00003.1, Sme2.5_00240.1_g00014.1, Sme2.5_05505.1_g00005.1, Sme2.5_00126.1_g00001.1, Sme2.5_19270.1_g00001.1, Sme2.5_03364.1_g00006.1, Sme2.5_06359.1_g00005.1, Sme2.5_17375.1_g00001.1, Sme2.5_09572.1_g00001.1, Sme2.5_02699.1_g00011.1, Sme2.5_05054.1_g00001.1, Sme2.5_19099.1_g00001.1, Sme2.5_03234.1_g00001.1, Sme2.5_02371.1_g00003.1, Sme2.5_07090.1_g00002.1, Sme2.5_09651.1_g00001.1, Sme2.5_04559.1_g00004.1, Sme2.5_02622.1_g00002.1, Sme2.5_07624.1_g00001.1,
Sme2.5_03272.1_g00012.1, Sme2.5_00782.1_g00010.1, Sme2.5_02563.1_g00003.1, Sme2.5_05744.1_g00002.1, Sme2.5_00202.1_g00008.1, Sme2.5_11515.1_g00006.1, Sme2.5_04897.1_g00002.1, Sme2.5_08041.1_g00002.1, Sme2.5_00217.1_g00002.1, Sme2.5_00478.1_g00003.1, Sme2.5_00664.1_g00017.1, Sme2.5_17711.1_g00001.1, Sme2.5_15810.1_g00001.1, Sme2.5_02573.1_g00003.1, Sme2.5_07458.1_g00002.1, Sme2.5_07114.1_g00003.1, Sme2.5_00324.1_g00004.1, Sme2.5_03463.1_g00002.1, Sme2.5_07038.1_g00001.1, Sme2.5_10391.1_g00007.1, Sme2.5_16270.1_g00001.1, Sme2.5_01583.1_g00001.1, Sme2.5_05609.1_g00003.1, Sme2.5_00484.1_g00002.1, Sme2.5_01213.1_g00010.1,
Sme2.5_10364.1_g00004.1, Sme2.5_00328.1_g00010.1, Sme2.5_04118.1_g00003.1, Sme2.5_01465.1_g00012.1, Sme2.5_10682.1_g00001.1, Sme2.5_05093.1_g00004.1, Sme2.5_06990.1_g00001.1, Sme2.5_15833.1_g00001.1, Sme2.5_14417.1_g00001.1, Sme2.5_01370.1_g00007.1, Sme2.5_13851.1_g00002.1, Sme2.5_00347.1_g00004.1, Sme2.5_00268.1_g00007.1, Sme2.5_07016.1_g00004.1, Sme2.5_02800.1_g00005.1, Sme2.5_01293.1_g00005.1, Sme2.5_00030.1_g00008.1, Sme2.5_01656.1_g00013.1, Sme2.5_00720.1_g00008.1, Sme2.5_00392.1_g00010.1, Sme2.5_00200.1_g00015.1, Sme2.5_05939.1_g00001.1, Sme2.5_00057.1_g00015.1, Sme2.5_03002.1_g00010.1, Sme2.5_04756.1_g00004.1,
Sme2.5_01710.1_g00003.1, Sme2.5_14167.1_g00001.1, Sme2.5_02907.1_g00010.1, Sme2.5_04945.1_g00003.1, Sme2.5_03895.1_g00001.1, Sme2.5_02431.1_g00001.1, Sme2.5_05754.1_g00004.1, Sme2.5_11391.1_g00002.1, Sme2.5_02415.1_g00006.1, Sme2.5_06955.1_g00001.1, Sme2.5_26469.1_g00001.1, Sme2.5_01874.1_g00001.1, Sme2.5_02431.1_g00002.1, Sme2.5_02845.1_g00002.1, Sme2.5_09156.1_g00003.1, Sme2.5_00543.1_g00001.1, Sme2.5_01745.1_g00008.1, Sme2.5_06759.1_g00003.1, Sme2.5_08422.1_g00001.1, Sme2.5_01355.1_g00013.1, Sme2.5_01119.1_g00004.1, Sme2.5_19222.1_g00001.1, Sme2.5_24737.1_g00001.1, Sme2.5_02043.1_g00005.1, Sme2.5_21314.1_g00001.1,
Sme2.5_03604.1_g00002.1, Sme2.5_12978.1_g00001.1, Sme2.5_02075.1_g00003.1, Sme2.5_07276.1_g00004.1, Sme2.5_00156.1_g00022.1, Sme2.5_01888.1_g00010.1, Sme2.5_06075.1_g00007.1, Sme2.5_06082.1_g00001.1, Sme2.5_01715.1_g00002.1, Sme2.5_01646.1_g00001.1, Sme2.5_07461.1_g00003.1, Sme2.5_03650.1_g00003.1, Sme2.5_12632.1_g00001.1, Sme2.5_02351.1_g00002.1, Sme2.5_17176.1_g00001.1, Sme2.5_18762.1_g00001.1, Sme2.5_00675.1_g00003.1, Sme2.5_00370.1_g00018.1, Sme2.5_02440.1_g00004.1, Sme2.5_03846.1_g00001.1, Sme2.5_03641.1_g00003.1, Sme2.5_00241.1_g00009.1, Sme2.5_00238.1_g00018.1, Sme2.5_15175.1_g00001.1, Sme2.5_09865.1_g00006.1,
Sme2.5_06168.1_g00002.1, Sme2.5_08869.1_g00002.1, Sme2.5_02253.1_g00007.1, Sme2.5_02219.1_g00005.1, Sme2.5_11144.1_g00002.1, Sme2.5_06559.1_g00002.1, Sme2.5_08398.1_g00002.1, Sme2.5_08840.1_g00002.1, Sme2.5_04447.1_g00001.1, Sme2.5_11556.1_g00001.1, Sme2.5_05514.1_g00002.1, Sme2.5_06133.1_g00003.1, Sme2.5_00603.1_g00022.1, Sme2.5_00027.1_g00015.1, Sme2.5_04380.1_g00012.1, Sme2.5_00014.1_g00013.1, Sme2.5_01386.1_g00003.1, Sme2.5_00540.1_g00001.1, Sme2.5_07095.1_g00004.1, Sme2.5_00467.1_g00010.1, Sme2.5_01685.1_g00012.1, Sme2.5_03361.1_g00004.1, Sme2.5_10242.1_g00005.1, Sme2.5_08525.1_g00001.1, Sme2.5_00134.1_g00006.1,
Sme2.5_04132.1_g00004.1, Sme2.5_10070.1_g00003.1, Sme2.5_05465.1_g00002.1, Sme2.5_00031.1_g00006.1, Sme2.5_03443.1_g00005.1, Sme2.5_00260.1_g00007.1, Sme2.5_03097.1_g00001.1, Sme2.5_08800.1_g00004.1, Sme2.5_03521.1_g00004.1, Sme2.5_02626.1_g00002.1, Sme2.5_00418.1_g00001.1, Sme2.5_09310.1_g00001.1, Sme2.5_11615.1_g00001.1, Sme2.5_04643.1_g00002.1, Sme2.5_05106.1_g00007.1, Sme2.5_07095.1_g00003.1, Sme2.5_00317.1_g00005.1, Sme2.5_04115.1_g00003.1, Sme2.5_02103.1_g00009.1, Sme2.5_18914.1_g00001.1, Sme2.5_00499.1_g00009.1, Sme2.5_12952.1_g00002.1, Sme2.5_01561.1_g00009.1, Sme2.5_02960.1_g00011.1, Sme2.5_04797.1_g00004.1,
Sme2.5_14111.1_g00001.1, Sme2.5_03518.1_g00002.1, Sme2.5_04068.1_g00004.1, Sme2.5_08806.1_g00003.1, Sme2.5_02849.1_g00003.1, Sme2.5_01494.1_g00009.1, Sme2.5_14300.1_g00002.1, Sme2.5_15001.1_g00001.1, Sme2.5_07498.1_g00001.1, Sme2.5_12114.1_g00003.1, Sme2.5_20719.1_g00001.1, Sme2.5_01801.1_g00008.1, Sme2.5_03364.1_g00005.1, Sme2.5_07138.1_g00003.1, Sme2.5_14136.1_g00002.1, Sme2.5_01020.1_g00017.1, Sme2.5_00001.1_g00054.1, Sme2.5_06321.1_g00004.1, Sme2.5_02833.1_g00010.1, Sme2.5_01176.1_g00012.1, Sme2.5_05261.1_g00004.1, Sme2.5_05888.1_g00003.1, Sme2.5_20485.1_g00002.1, Sme2.5_01233.1_g00001.1, Sme2.5_00361.1_g00008.1,
Sme2.5_03687.1_g00012.1, Sme2.5_26167.1_g00001.1, Sme2.5_06195.1_g00005.1, Sme2.5_25300.1_g00001.1, Sme2.5_18342.1_g00001.1, Sme2.5_06242.1_g00001.1, Sme2.5_00520.1_g00014.1, Sme2.5_00327.1_g00003.1, Sme2.5_00029.1_g00002.1, Sme2.5_02451.1_g00004.1, Sme2.5_09694.1_g00001.1, Sme2.5_01464.1_g00011.1, Sme2.5_00954.1_g00004.1, Sme2.5_00616.1_g00009.1, Sme2.5_04960.1_g00005.1, Sme2.5_05316.1_g00002.1, Sme2.5_00359.1_g00013.1, Sme2.5_01153.1_g00007.1, Sme2.5_06630.1_g00003.1, Sme2.5_24547.1_g00001.1, Sme2.5_00358.1_g00005.1, Sme2.5_17139.1_g00001.1, Sme2.5_12196.1_g00002.1, Sme2.5_04075.1_g00005.1, Sme2.5_00832.1_g00002.1,
Sme2.5_05933.1_g00002.1, Sme2.5_18762.1_g00002.1, Sme2.5_28195.1_g00001.1, Sme2.5_11810.1_g00004.1, Sme2.5_03150.1_g00004.1, Sme2.5_00841.1_g00007.1, Sme2.5_02477.1_g00002.1, Sme2.5_14075.1_g00002.1, Sme2.5_17216.1_g00003.1, Sme2.5_01278.1_g00009.1, Sme2.5_16496.1_g00001.1, Sme2.5_09529.1_g00001.1, Sme2.5_16719.1_g00001.1, Sme2.5_00027.1_g00014.1, Sme2.5_06018.1_g00003.1, Sme2.5_06501.1_g00002.1, Sme2.5_05896.1_g00004.1, Sme2.5_13374.1_g00004.1, Sme2.5_01919.1_g00003.1, Sme2.5_12681.1_g00002.1, Sme2.5_00201.1_g00012.1, Sme2.5_04806.1_g00005.1, Sme2.5_02170.1_g00012.1, Sme2.5_07882.1_g00003.1, Sme2.5_03176.1_g00008.1,
Sme2.5_03576.1_g00006.1, Sme2.5_05853.1_g00002.1, Sme2.5_00251.1_g00008.1, Sme2.5_14042.1_g00002.1, Sme2.5_01121.1_g00002.1, Sme2.5_10468.1_g00002.1, Sme2.5_14215.1_g00001.1, Sme2.5_00468.1_g00024.1, Sme2.5_21758.1_g00002.1, Sme2.5_00932.1_g00008.1, Sme2.5_01677.1_g00017.1, Sme2.5_13190.1_g00002.1, Sme2.5_15157.1_g00002.1, Sme2.5_01656.1_g00012.1, Sme2.5_09802.1_g00002.1, Sme2.5_00276.1_g00004.1, Sme2.5_01795.1_g00001.1, Sme2.5_01295.1_g00002.1, Sme2.5_02937.1_g00007.1, Sme2.5_05289.1_g00004.1, Sme2.5_04104.1_g00004.1, Sme2.5_11605.1_g00003.1, Sme2.5_08952.1_g00003.1, Sme2.5_01684.1_g00001.1, Sme2.5_12943.1_g00002.1,
Sme2.5_03579.1_g00002.1, Sme2.5_00464.1_g00011.1, Sme2.5_02991.1_g00008.1, Sme2.5_03004.1_g00006.1, Sme2.5_00345.1_g00017.1, Sme2.5_08965.1_g00002.1, Sme2.5_06617.1_g00003.1, Sme2.5_08135.1_g00001.1, Sme2.5_03585.1_g00007.1, Sme2.5_15711.1_g00001.1, Sme2.5_08021.1_g00002.1, Sme2.5_06703.1_g00007.1, Sme2.5_03243.1_g00001.1, Sme2.5_01767.1_g00008.1, Sme2.5_02516.1_g00012.1, Sme2.5_01123.1_g00004.1, Sme2.5_10468.1_g00004.1, Sme2.5_02621.1_g00007.1, Sme2.5_04677.1_g00009.1, Sme2.5_01369.1_g00013.1, Sme2.5_12264.1_g00001.1, Sme2.5_00266.1_g00005.1, Sme2.5_11457.1_g00001.1, Sme2.5_05059.1_g00009.1, Sme2.5_00105.1_g00011.1,
Sme2.5_02722.1_g00002.1, Sme2.5_10417.1_g00001.1, Sme2.5_12056.1_g00001.1, Sme2.5_02490.1_g00009.1, Sme2.5_05016.1_g00002.1, Sme2.5_00215.1_g00009.1, Sme2.5_03201.1_g00001.1, Sme2.5_00021.1_g00002.1, Sme2.5_06024.1_g00001.1, Sme2.5_05151.1_g00001.1, Sme2.5_11555.1_g00001.1, Sme2.5_00015.1_g00009.1, Sme2.5_00398.1_g00016.1, Sme2.5_03164.1_g00004.1, Sme2.5_09641.1_g00004.1, Sme2.5_10417.1_g00002.1, Sme2.5_04943.1_g00004.1, Sme2.5_04070.1_g00005.1, Sme2.5_07971.1_g00004.1, Sme2.5_05063.1_g00002.1, Sme2.5_06199.1_g00002.1, Sme2.5_01213.1_g00003.1, Sme2.5_03823.1_g00003.1, Sme2.5_01259.1_g00007.1, Sme2.5_00055.1_g00008.1,
Sme2.5_00839.1_g00001.1, Sme2.5_04223.1_g00004.1, Sme2.5_10572.1_g00002.1, Sme2.5_01690.1_g00007.1, Sme2.5_24018.1_g00001.1, Sme2.5_00038.1_g00009.1, Sme2.5_06771.1_g00001.1, Sme2.5_00503.1_g00010.1, Sme2.5_14142.1_g00001.1, Sme2.5_11353.1_g00003.1, Sme2.5_02174.1_g00012.1, Sme2.5_03735.1_g00005.1, Sme2.5_15789.1_g00001.1, Sme2.5_04650.1_g00005.1, Sme2.5_06152.1_g00004.1, Sme2.5_05579.1_g00003.1, Sme2.5_04442.1_g00001.1, Sme2.5_02424.1_g00001.1, Sme2.5_03678.1_g00002.1, Sme2.5_09344.1_g00001.1, Sme2.5_16189.1_g00002.1, Sme2.5_02181.1_g00008.1, Sme2.5_11401.1_g00004.1, Sme2.5_01000.1_g00004.1, Sme2.5_05405.1_g00002.1,
Sme2.5_26072.1_g00001.1, Sme2.5_14055.1_g00002.1, Sme2.5_05932.1_g00004.1, Sme2.5_25324.1_g00001.1, Sme2.5_21008.1_g00001.1, Sme2.5_03722.1_g00008.1, Sme2.5_07256.1_g00001.1, Sme2.5_07320.1_g00003.1, Sme2.5_20365.1_g00001.1, Sme2.5_18603.1_g00001.1, Sme2.5_07057.1_g00004.1, Sme2.5_01806.1_g00008.1, Sme2.5_00754.1_g00001.1, Sme2.5_00400.1_g00001.1, Sme2.5_01900.1_g00003.1, Sme2.5_00933.1_g00015.1, Sme2.5_04430.1_g00003.1, Sme2.5_00469.1_g00007.1, Sme2.5_05984.1_g00006.1, Sme2.5_09022.1_g00001.1, Sme2.5_00767.1_g00003.1, Sme2.5_03856.1_g00001.1, Sme2.5_04171.1_g00001.1, Sme2.5_00992.1_g00020.1, Sme2.5_02879.1_g00001.1,
Sme2.5_17257.1_g00001.1, Sme2.5_13839.1_g00002.1, Sme2.5_01595.1_g00004.1, Sme2.5_00314.1_g00004.1, Sme2.5_03935.1_g00005.1, Sme2.5_16291.1_g00002.1, Sme2.5_03687.1_g00001.1, Sme2.5_02924.1_g00001.1, Sme2.5_00632.1_g00001.1, Sme2.5_09839.1_g00003.1, Sme2.5_13987.1_g00001.1, Sme2.5_13194.1_g00002.1, Sme2.5_02719.1_g00005.1, Sme2.5_01141.1_g00010.1, Sme2.5_11699.1_g00002.1, Sme2.5_02025.1_g00004.1, Sme2.5_06682.1_g00006.1, Sme2.5_12767.1_g00001.1, Sme2.5_03923.1_g00004.1, Sme2.5_00974.1_g00004.1, Sme2.5_00350.1_g00002.1, Sme2.5_02792.1_g00002.1, Sme2.5_06483.1_g00002.1, Sme2.5_03171.1_g00005.1, Sme2.5_00075.1_g00026.1,
Sme2.5_07351.1_g00001.1, Sme2.5_03718.1_g00003.1, Sme2.5_05735.1_g00002.1, Sme2.5_03493.1_g00003.1, Sme2.5_00559.1_g00015.1, Sme2.5_00010.1_g00031.1, Sme2.5_01509.1_g00005.1, Sme2.5_29132.1_g00002.1, Sme2.5_01738.1_g00001.1, Sme2.5_16651.1_g00001.1, Sme2.5_24280.1_g00001.1, Sme2.5_19468.1_g00001.1, Sme2.5_07366.1_g00003.1, Sme2.5_04649.1_g00004.1, Sme2.5_01137.1_g00009.1, Sme2.5_10352.1_g00005.1, Sme2.5_00359.1_g00014.1, Sme2.5_10236.1_g00004.1, Sme2.5_09421.1_g00003.1, Sme2.5_13987.1_g00005.1, Sme2.5_23301.1_g00001.1, Sme2.5_01620.1_g00004.1, Sme2.5_01438.1_g00012.1, Sme2.5_01692.1_g00002.1, Sme2.5_00346.1_g00014.1,
Sme2.5_02961.1_g00002.1, Sme2.5_05550.1_g00001.1, Sme2.5_03444.1_g00005.1, Sme2.5_00897.1_g00006.1, Sme2.5_07773.1_g00003.1, Sme2.5_16877.1_g00001.1, Sme2.5_17749.1_g00006.1, Sme2.5_03758.1_g00005.1, Sme2.5_04738.1_g00004.1, Sme2.5_15592.1_g00002.1, Sme2.5_05852.1_g00004.1, Sme2.5_07999.1_g00001.1, Sme2.5_01427.1_g00004.1, Sme2.5_05247.1_g00002.1, Sme2.5_08326.1_g00002.1, Sme2.5_06187.1_g00005.1, Sme2.5_02430.1_g00002.1, Sme2.5_00205.1_g00015.1, Sme2.5_12157.1_g00002.1, Sme2.5_01870.1_g00005.1, Sme2.5_00880.1_g00004.1, Sme2.5_09132.1_g00003.1, Sme2.5_05076.1_g00003.1, Sme2.5_01679.1_g00004.1, Sme2.5_02339.1_g00004.1,
Sme2.5_20349.1_g00001.1, Sme2.5_08876.1_g00002.1, Sme2.5_12126.1_g00003.1, Sme2.5_02834.1_g00006.1, Sme2.5_02437.1_g00004.1, Sme2.5_08874.1_g00003.1, Sme2.5_09455.1_g00002.1, Sme2.5_01733.1_g00010.1, Sme2.5_13217.1_g00002.1, Sme2.5_03379.1_g00004.1, Sme2.5_02137.1_g00003.1, Sme2.5_09301.1_g00002.1, Sme2.5_07233.1_g00003.1, Sme2.5_01250.1_g00012.1, Sme2.5_07055.1_g00014.1, Sme2.5_02230.1_g00001.1, Sme2.5_11565.1_g00002.1, Sme2.5_03831.1_g00005.1, Sme2.5_03444.1_g00004.1, Sme2.5_09010.1_g00002.1, Sme2.5_03226.1_g00004.1, Sme2.5_01885.1_g00007.1, Sme2.5_06625.1_g00002.1, Sme2.5_05151.1_g00005.1, Sme2.5_01194.1_g00002.1,
Sme2.5_00226.1_g00027.1, Sme2.5_03616.1_g00008.1, Sme2.5_00650.1_g00013.1, Sme2.5_00237.1_g00008.1, Sme2.5_04218.1_g00007.1, Sme2.5_02446.1_g00007.1, Sme2.5_02577.1_g00009.1, Sme2.5_01868.1_g00008.1, Sme2.5_07315.1_g00004.1, Sme2.5_07364.1_g00003.1, Sme2.5_19529.1_g00001.1, Sme2.5_01720.1_g00011.1, Sme2.5_03002.1_g00002.1
